# Phenylalanine metabolism - Shinella zoogloeoides
KEGG pathway szo00360
Organism: Shinella zoogloeoides (Prokaryotes > Bacteria > Alphaproteobacteria > Shinella)
Projected from a reference pathway through KEGG orthologs, so not all of it need apply to this organism.
Class: Metabolism > Amino acid metabolism

## Reactions
trans-Cinnamate => cis-3-(3-Carboxyethenyl)-3,5-cyclohexadiene-1,2-diol. trans-Cinnamate + Oxygen + NADH + H+ <=> cis-3-(3-Carboxyethenyl)-3,5-cyclohexadiene-1,2-diol + NAD+ (R06783, EC 1.14.12.19). Catalysed by 3-phenylpropionate/trans-cinnamate dioxygenase ferredoxin reductase component: K8M09_03240.
5-Carboxy-2-pentenoyl-CoA => (3S)-3-Hydroxyadipyl-CoA. 5-Carboxy-2-pentenoyl-CoA + H2O <=> (3S)-3-Hydroxyadipyl-CoA (R06942, EC 4.2.1.17). Catalysed by enoyl-CoA hydratase: K8M09_19625.
(3S)-3-Hydroxyadipyl-CoA => 3-Oxoadipyl-CoA. (3S)-3-Hydroxyadipyl-CoA + NAD+ <=> 3-Oxoadipyl-CoA + NADH + H+ (R06941, EC 1.1.1.157). Catalysed by 3-hydroxybutyryl-CoA dehydrogenase: K8M09_15460, K8M09_18080.
Phenylpropanoate => cis-3-(Carboxy-ethyl)-3,5-cyclo-hexadiene-1,2-diol. Phenylpropanoate + Oxygen + NADH + H+ <=> cis-3-(Carboxy-ethyl)-3,5-cyclo-hexadiene-1,2-diol + NAD+ (R06782, EC 1.14.12.19). Catalysed by 3-phenylpropionate/trans-cinnamate dioxygenase ferredoxin reductase component: K8M09_03240.
Phenylpyruvate <=> L-Phenylalanine. L-Phenylalanine + 2-Oxoglutarate <=> Phenylpyruvate + L-Glutamate (R00694, EC 2.6.1.1, 2.6.1.57, 2.6.1.9). Catalysed by aspartate aminotransferase: K8M09_11405, K8M09_16625; histidinol-phosphate aminotransferase: K8M09_04840, hisC (K8M09_16150), hisC (K8M09_22390); aromatic-amino-acid transaminase: K8M09_19090.
Phenylpyruvate => 2-Hydroxyphenylacetate. Phenylpyruvate + Oxygen <=> 2-Hydroxyphenylacetate + CO2 (R01372, EC 1.13.11.27). Catalysed by 4-hydroxyphenylpyruvate dioxygenase: hppD (K8M09_11455).
D-Phenylalanine <=> Phenylpyruvate. D-Phenylalanine + 2-Oxoglutarate <=> Phenylpyruvate + D-Glutamate (R01582, EC 2.6.1.21). Catalysed by D-alanine transaminase: K8M09_07740.
2-Phenylacetamide => Phenylacetic acid. 2-Phenylacetamide + H2O <=> Phenylacetic acid + Ammonia (R02540, EC 3.5.1.4). Catalysed by amidase: K8M09_10255.
L-Phenylalanine => 2-Phenylacetamide. L-Phenylalanine + Oxygen <=> 2-Phenylacetamide + CO2 (R00698, EC 1.11.1.21). Catalysed by catalase-peroxidase: katG (K8M09_21995).
